A KEGG organism pathway
Organism: Devosia neptuniae (Prokaryotes > Bacteria > Alphaproteobacteria > Devosia)
Genes are placed on KEGG's reference pathway by orthology. The organism may not use every step.

Genes
* nth (N8A98_09375): endonuclease III [K10773; EC 3.2.2.-, 4.2.99.18]
* N8A98_04375: A/G-specific adenine glycosylase [K03575; EC 3.2.2.31]
* N8A98_06355: DNA-3-methyladenine glycosylase [K03652; EC 3.2.2.21]
* mutM (N8A98_08470): bifunctional DNA-formamidopyrimidine glycosylase/DNA-(apurinic or apyrimidinic site) lyase [K10563; EC 3.2.2.23, 4.2.99.18]
* N8A98_10985: DNA-3-methyladenine glycosylase 2 family protein [K01247; EC 3.2.2.21]
* N8A98_04920: DNA-3-methyladenine glycosylase I [K01246; EC 3.2.2.20]
* N8A98_04305: uracil-DNA glycosylase [K21929; EC 3.2.2.27]
* N8A98_11820: UdgX family uracil-DNA binding protein [K21929; EC 3.2.2.27]
* N8A98_09575: exodeoxyribonuclease III [K01142; EC 3.1.11.2]
* xth (N8A98_18745): exodeoxyribonuclease III [K01142; EC 3.1.11.2]
* xth (N8A98_20940): exodeoxyribonuclease III [K01142; EC 3.1.11.2]
* polA (N8A98_07490): DNA polymerase I [K02335; EC 2.7.7.7]
* recJ (N8A98_21415): single-stranded-DNA-specific exonuclease RecJ [K07462; EC 3.1.-.-]
* ligA (N8A98_16070): NAD-dependent DNA ligase LigA [K01972; EC 6.5.1.2]

This pathway is Base excision repair - Devosia neptuniae.
KEGG pathway dnp03410
Class: Genetic Information Processing > Replication and repair

Base excision repair (BER) is the predominant DNA damage repair pathway for the processing of small base lesions, derived from oxidation and alkylation damages. BER is normally defined as DNA repair initiated by lesion-specific DNA glycosylases and completed by either of the two sub-pathways: short-patch BER where only one nucleotide is replaced and long-patch BER where 2-13 nucleotides are replaced. Each sub-pathway of BER relies on the formation of protein complexes that assemble at the site of the DNA lesion and facilitate repair in a coordinated fashion. This process of complex formation appears to provide an increase in specificity and efficiency to the BER pathway, thereby facilitating the maintenance of genome integrity by preventing the accumulation of highly toxic repair intermediates.
